EMBL GEMs Labrenzia alba CECT 5095: Transport, extracellular
Organism: Labrenzia alba CECT 5095
30 reactions and 24 genes.
The model file names no subsystems; reactions are grouped by the subsystem or pathway that their identifiers have in BiGG, VMH, KEGG or MetaCyc, so a group may be only a fragment of its pathway.

1. Acetaldehyde reversible transport
   Acetaldehyde [extracellular space] ⇌ Acetaldehyde [cytosol]
   Genes: none (spontaneous)

2. N-acetylneuraminate proton symport
   N-Acetylneuraminate [extracellular space] + H+ [extracellular space] → N-Acetylneuraminate [cytosol] + H+ [cytosol]

3. L alanine reversible transport via proton symport
   L-Alanine [extracellular space] + H+ [extracellular space] ⇌ L-Alanine [cytosol] + H+ [cytosol]
   Genes: ACO6TI_RS04050

4. Alanine-Sodium symporter
   L-Alanine [extracellular space] + Sodium [extracellular space] → L-Alanine [cytosol] + Sodium [cytosol]
   Genes: WP_055114859.1

5. L arganine reversible transport via proton symport
   L-Arginine [extracellular space] + H+ [extracellular space] → L-Arginine [cytosol] + H+ [cytosol]
   Genes: WP_055118775.1

6. ARGtiDF
   L-Arginine [extracellular space] ⇌ L-Arginine [cytosol]
   Genes: WP_055116367.1

7. Benzoate transport (diffusion)
   Benzoate [extracellular space] ⇌ Benzoate [cytosol]
   Genes: none (spontaneous)

8. Choline transport via proton symport
   Choline [extracellular space] + H+ [extracellular space] ⇌ Choline [cytosol] + H+ [cytosol]
   Genes: WP_055114904.1

9. CO2 transporter via diffusion
   CO2 [extracellular space] ⇌ CO2 [cytosol]
   Genes: none (spontaneous)

10. Ethanolamine transport via diffusion  extracellular
   Ethanolamine [extracellular space] ⇌ Ethanolamine [cytosol]

11. Glyceraldehyde facilitated diffusion
   D-Glyceraldehyde [extracellular space] ⇌ D-Glyceraldehyde [cytosol]
   Genes: WP_055113743.1

12. Glycerol transport via channel
   Glycerol [cytosol] ⇌ Glycerol [extracellular space]
   Genes: WP_055113743.1

13. H2O transport via diffusion
   H2O [extracellular space] ⇌ H2O [cytosol]
   Genes: ACO6TI_RS08450 (can also be spontaneous)

14. H2St
   Hydrogen sulfide [extracellular space] ⇌ Hydrogen sulfide [cytosol]
   Genes: none (spontaneous)

15. Potassium reversible transport  via proton symport
   H+ [extracellular space] + Potassium [extracellular space] → H+ [cytosol] + Potassium [cytosol]
   Genes: ACO6TI_RS23535 or WP_082442837.1

16. Lactose transport via proton symport
   H+ [extracellular space] + Lactose [extracellular space] ⇌ H+ [cytosol] + Lactose [cytosol]

17. LYStiDF
   L-Lysine [extracellular space] ⇌ L-Lysine [cytosol]
   Genes: WP_055116367.1

18. Sodium proton antiporter  HNA is 11
   Sodium [cytosol] + H+ [extracellular space] → H+ [cytosol] + Sodium [extracellular space]
   Genes: WP_055114276.1 or mnhG or ACO6TI_RS23865 or ACO6TI_RS23870 or WP_055116188.1 or ACO6TI_RS23880 or ACO6TI_RS23885 or WP_055116193.1 or ACO6TI_RS19430

19. Ammonia reversible transport
   Ammonium [extracellular space] ⇌ Ammonium [cytosol]
   Genes: ACO6TI_RS03335 (can also be spontaneous)

20. NO transport (diffusion)
   Nitric oxide [extracellular space] ⇌ Nitric oxide [cytosol]

21. O2 transport  diffusion
   O2 [extracellular space] ⇌ O2 [cytosol]
   Genes: none (spontaneous)

22. Ornithine transport via diffusion
   Ornithine [extracellular space] ⇌ Ornithine [cytosol]
   Genes: WP_055116367.1

23. Phosphate reversible transport via symport
   H+ [extracellular space] + Phosphate [extracellular space] ⇌ H+ [cytosol] + Phosphate [cytosol]
   Genes: WP_082442857.1

24. L proline reversible transport via proton symport
   H+ [extracellular space] + L-Proline [extracellular space] ⇌ H+ [cytosol] + L-Proline [cytosol]
   Genes: WP_055111818.1

25. L-serine via sodium symport
   Sodium [extracellular space] + L-Serine [extracellular space] → Sodium [cytosol] + L-Serine [cytosol]
   Genes: WP_082442661.1

26. SO4t4 2
   2 Sodium [extracellular space] + Sulfate [extracellular space] → 2 Sodium [cytosol] + Sulfate [cytosol]
   Genes: ACO6TI_RS16920

27. Spermidine transport out via proton antiport
   Spermidine [cytosol] + H+ [extracellular space] → H+ [cytosol] + Spermidine [extracellular space]
   Genes: WP_082442964.1

28. Thiamine transport in via proton symport
   H+ [extracellular space] + Thiamin [extracellular space] → H+ [cytosol] + Thiamin [cytosol]

29. L-threonine  via sodium symport
   Sodium [extracellular space] + L-Threonine [extracellular space] → Sodium [cytosol] + L-Threonine [cytosol]
   Genes: WP_082442661.1

30. Urea transport via facilitate diffusion
   Urea [extracellular space] ⇌ Urea [cytosol]
   Genes: WP_055113743.1

Genes: ACO6TI_RS04050, WP_055114859.1, WP_055118775.1, WP_055116367.1, WP_055114904.1, WP_055113743.1, ACO6TI_RS08450, ACO6TI_RS23535, WP_082442837.1, WP_055114276.1, mnhG, ACO6TI_RS23865, ACO6TI_RS23870, WP_055116188.1, ACO6TI_RS23880, ACO6TI_RS23885, WP_055116193.1, ACO6TI_RS19430, ACO6TI_RS03335, WP_082442857.1, WP_055111818.1, WP_082442661.1, ACO6TI_RS16920, WP_082442964.1